Alpha-ribazole biosynthesis in Rhodovulum marinum

Class: Nucleoside biosynthesis. Proteins placed by automatic annotation (unreviewed entries).

Sub-pathway: alpha-ribazole from 5,6-dimethylbenzimidazole
Step 1 of 2: nicotinate-nucleotide--dimethylbenzimidazole phosphoribosyltransferase (EC 2.4.2.21). Genes: cobT (EV662_1061, A0A4R2PZV3)
  5,6-dimethylbenzimidazole + nicotinate beta-D-ribonucleotide = alpha-ribazole 5'-phosphate + nicotinate + H(+) [RHEA:11196]
